One subsystem of Path2Models BMID000000142260, a genome-scale metabolic model of Candidatus Nitrosopumilus koreensis AR1: 3 reactions and 1 gene.
The model assigns no subsystems; reactions are grouped by the KEGG pathway of their KEGG reaction, so a group may be only a fragment of its pathway. Arrows are two-way because the pipeline did not curate directions.

reaction | equation | compartment | EC | gene rule | PMID
L-Valine:2-oxoglutarate aminotransferase | 3-methyl-2-oxobutanoate + L-glutamate ⇌ L-valine zwitterion + 2-oxoglutarate | intracellular | 2.6.1.42, 2.6.1.6 | NKOR_RS00760 [NKOR_00760] | -
L-Isoleucine:2-oxoglutarate aminotransferase | 2-oxoglutarate + L-isoleucine zwitterion ⇌ (S)-3-methyl-2-oxovalerate + L-glutamate | intracellular | 2.6.1.42, 2.6.1.67 | NKOR_RS00760 [NKOR_00760] | -
L-Leucine:2-oxoglutarate aminotransferase | 4-methyl-2-oxopentanoate + L-glutamate ⇌ L-leucine zwitterion + 2-oxoglutarate | intracellular | 2.6.1.42, 2.6.1.6, 2.6.1.67 | NKOR_RS00760 [NKOR_00760] | -

Subsystem: Glucosinolate biosynthesis